Mouse-GEM: Heparan sulfate degradation
Organism: Mus musculus
30 reactions and 13 genes.

1. heparanase (heparan sulfate proteoglycan) (MAR07225), EC 3.2.1.166
   H2O + heparan sulfate proteoglycan → [protein]-L-serine + heparan sulfate, free chain  (lysosome)
   Genes: Hpse2 or Hpse

2. glucosamine (N-acetyl)-6-sulfatase (heparan sulfate, free chain) (MAR07226), EC 3.1.6.14
   H2O + heparan sulfate, free chain → H+ + heparan sulfate, degradation product 1 + sulfate  (lysosome)
   Genes: Gns

3. N-sulfoglucosamine sulfohydrolase (heparan sulfate, degradation product 1) (MAR07227), EC 3.10.1.1
   H2O + heparan sulfate, degradation product 1 → H+ + heparan sulfate, degradation product 2 + sulfate  (lysosome)
   Genes: Sgsh

4. heparan-alpha-glucosaminide N-acetyltransferase (acetyl-CoA) (MAR07228), EC 2.3.1.78
   acetyl-CoA [cytosol] + heparan sulfate, degradation product 2 [lysosome] → CoA [cytosol] + H+ [lysosome] + heparan sulfate, degradation product 3 [lysosome]
   Genes: Hgsnat

5. N-acetyl-alpha-glucosaminidase (heparan sulfate, degradation product 3) (MAR07229), EC 3.2.1.50
   H2O + heparan sulfate, degradation product 3 → heparan sulfate, degradation product 4 + N-acetylglucosamine  (lysosome)
   Genes: Naglu

6. alpha-L-iduronidase (heparan sulfate, degradation product 4) (MAR07230), EC 3.2.1.76
   H2O + heparan sulfate, degradation product 4 → heparan sulfate, degradation product 5 + L-iduronic acid  (lysosome)
   Genes: Idua

7. glucosamine (N-acetyl)-6-sulfatase (heparan sulfate, degradation product 5) (MAR07231), EC 3.1.6.14
   H2O + heparan sulfate, degradation product 5 → H+ + heparan sulfate, degradation product 6 + sulfate  (lysosome)
   Genes: Gns

8. N-sulfoglucosamine sulfohydrolase (heparan sulfate, degradation product 6) (MAR07232), EC 3.10.1.1
   H2O + heparan sulfate, degradation product 6 → H+ + heparan sulfate, degradation product 7 + sulfate  (lysosome)
   Genes: Sgsh

9. heparan-alpha-glucosaminide N-acetyltransferase (acetyl-CoA) (MAR07233), EC 2.3.1.78
   acetyl-CoA [cytosol] + heparan sulfate, degradation product 7 [lysosome] → CoA [cytosol] + H+ [lysosome] + heparan sulfate, degradation product 8 [lysosome]
   Genes: Hgsnat

10. N-acetyl-alpha-glucosaminidase (heparan sulfate, degradation product 8) (MAR07234), EC 3.2.1.50
   H2O + heparan sulfate, degradation product 8 → heparan sulfate, degradation product 9 + N-acetylglucosamine  (lysosome)
   Genes: Naglu

11. beta-glucuronidase (heparan sulfate, degradation product 9) (MAR07235), EC 3.2.1.31
   H2O + heparan sulfate, degradation product 9 → glucuronate + heparan sulfate, degradation product 10  (lysosome)
   Genes: Kl or Gusb

12. heparan sulfate, degradation product 10 hydrolysis (MAR07236)
   H2O + heparan sulfate, degradation product 10 → H+ + heparan sulfate, degradation product 11 + sulfate  (lysosome)

13. glucosamine (N-acetyl)-6-sulfatase (heparan sulfate, degradation product 11) (MAR07237), EC 3.1.6.14
   H2O + heparan sulfate, degradation product 11 → H+ + heparan sulfate, degradation product 12 + sulfate  (lysosome)
   Genes: Gns

14. N-sulfoglucosamine sulfohydrolase (heparan sulfate, degradation product 12) (MAR07238), EC 3.10.1.1
   H2O + heparan sulfate, degradation product 12 → H+ + heparan sulfate, degradation product 13 + sulfate  (lysosome)
   Genes: Sgsh

15. heparan-alpha-glucosaminide N-acetyltransferase (acetyl-CoA) (MAR07239), EC 2.3.1.78
   acetyl-CoA [cytosol] + heparan sulfate, degradation product 13 [lysosome] → CoA [cytosol] + H+ [lysosome] + heparan sulfate, degradation product 14 [lysosome]
   Genes: Hgsnat

16. N-acetyl-alpha-glucosaminidase (heparan sulfate, degradation product 14) (MAR07240), EC 3.2.1.50
   H2O + heparan sulfate, degradation product 14 → heparan sulfate, degradation product 15 + N-acetylglucosamine  (lysosome)
   Genes: Naglu

17. iduronate 2-sulfatase (heparan sulfate, degradation product 15) (MAR07241), EC 3.1.6.13
   H2O + heparan sulfate, degradation product 15 → H+ + heparan sulfate, degradation product 16 + sulfate  (lysosome)
   Genes: Ids

18. alpha-L-iduronidase (heparan sulfate, degradation product 16) (MAR07242), EC 3.2.1.76
   H2O + heparan sulfate, degradation product 16 → heparan sulfate, degradation product 17 + L-iduronic acid  (lysosome)
   Genes: Idua

19. heparan sulfate, degradation product 17 hydrolysis (MAR07243)
   H2O + heparan sulfate, degradation product 17 → H+ + heparan sulfate, degradation product 18 + sulfate  (lysosome)

20. N-sulfoglucosamine sulfohydrolase (heparan sulfate, degradation product 18) (MAR07244), EC 3.10.1.1
   H2O + heparan sulfate, degradation product 18 → H+ + heparan sulfate, degradation product 19 + sulfate  (lysosome)
   Genes: Sgsh

21. heparan-alpha-glucosaminide N-acetyltransferase (acetyl-CoA) (MAR07245), EC 2.3.1.78
   acetyl-CoA [cytosol] + heparan sulfate, degradation product 19 [lysosome] → CoA [cytosol] + H+ [lysosome] + heparan sulfate, degradation product 20 [lysosome]
   Genes: Hgsnat

22. N-acetyl-alpha-glucosaminidase (heparan sulfate, degradation product 20) (MAR07246), EC 3.2.1.50
   H2O + heparan sulfate, degradation product 20 → heparan sulfate, degradation product 21 + N-acetylglucosamine  (lysosome)
   Genes: Naglu

23. iduronate 2-sulfatase (heparan sulfate, degradation product 21) (MAR07247), EC 3.1.6.13
   H2O + heparan sulfate, degradation product 21 → H+ + heparan sulfate, degradation product 22 + sulfate  (lysosome)
   Genes: Ids

24. alpha-L-iduronidase (heparan sulfate, degradation product 22) (MAR07248), EC 3.2.1.76
   H2O + heparan sulfate, degradation product 22 → heparan sulfate, degradation product 23 + L-iduronic acid  (lysosome)
   Genes: Idua

25. heparan sulfate, degradation product 23 hydrolysis (MAR07249)
   H2O + heparan sulfate, degradation product 23 → H+ + heparan sulfate, degradation product 24 + sulfate  (lysosome)

26. N-acetyl-alpha-glucosaminidase (heparan sulfate, degradation product 24) (MAR07250), EC 3.2.1.50
   H2O + heparan sulfate, degradation product 24 → heparan sulfate, degradation product 25 + N-acetylglucosamine  (lysosome)
   Genes: Naglu

27. heparan sulfate, degradation product 25 hydrolysis (MAR07251)
   3 H2O + heparan sulfate, degradation product 25 → D-xylose + 2 galactose + glucuronate  (lysosome)

28. beta-glucuronidase (hyaluronate) (MAR07571), EC 3.2.1.31
   H2O + hyaluronate → glucuronate + hyaluronan degradation product 1  (lysosome)
   Genes: Kl or Gusb

29. beta-N-acetylhexosaminidase (hyaluronan degradation product 1) (MAR07572), EC 3.2.1.52
   H2O + hyaluronan degradation product 1 → hyaluronan biosynthesis, precursor 1 + N-acetylglucosamine  (lysosome)
   Genes: Hexb or Hexd or Hexa

30. glucuronidase beta (hyaluronan biosynthesis, precursor 1) (MAR07573), EC 3.2.1.31
   2 H2O + hyaluronan biosynthesis, precursor 1 → glucuronate + N-acetylglucosamine  (lysosome)
   Genes: Gusb

Genes: Hpse2, Hpse, Gns, Sgsh, Hgsnat, Naglu, Idua, Kl, Gusb, Ids, Hexb, Hexd, Hexa